Coenzyme F0 biosynthesis in Streptomyces triticirhizae

Class: Cofactor biosynthesis. Proteins placed by automatic annotation (unreviewed entries).

Member: 5-amino-6-(D-ribitylamino)uracil--L-tyrosine 4-hydroxyphenyl transferase (EC 2.5.1.147); 7,8-didemethyl-8-hydroxy-5-deazariboflavin synthase (EC 4.3.1.32). Genes: EBN88_13665 (A0A3M2LVF6)
  5-amino-6-(D-ribitylamino)uracil + L-tyrosine + S-adenosyl-L-methionine = 5-amino-5-(4-hydroxybenzyl)-6-(D-ribitylimino)-5,6-dihydrouracil + 2-iminoacetate + 5'-deoxyadenosine + L-methionine + H(+) [RHEA:55200]
  5-amino-5-(4-hydroxybenzyl)-6-(D-ribitylimino)-5,6-dihydrouracil + S-adenosyl-L-methionine = 7,8-didemethyl-8-hydroxy-5-deazariboflavin + 5'-deoxyadenosine + L-methionine + NH4(+) + H(+) [RHEA:55204]
